allMatrix (Yeast-Species-GEMs, otherchanges): Inositol phosphate metabolism (part 2 of 2)
Organism: Saccharomyces cerevisiae S288C
200 reactions and 19 genes.

104. PI 4-P phosphatase (1-18:1, 2-18:1), Golgi membrane (r_3175), EC 3.1.3.-
   H2O + 1-phosphatidyl-1D-myo-inositol 4-phosphate (1-18:1, 2-18:1) → phosphate + 1-phosphatidyl-1D-myo-inositol (1-18:1, 2-18:1)  (Golgi membrane)
   Genes: SAC1

105. PI 3,5-P2 phosphatase (1-16:0, 2-16:1), cell envelope (r_3176), EC 3.1.3.-, 3.1.3.36
   H2O + 1-phosphatidyl-1D-myo-inositol 3,5-bisphosphate (1-16:0, 2-16:1) → 1-phosphatidyl-1D-myo-inositol 3-phosphate (1-16:0, 2-16:1) + phosphate  (cell envelope)
   Genes: INP52

106. PI 3-P phosphatase (1-16:0, 2-16:1), cell envelope (r_3112), EC 3.1.3.-, 3.1.3.36
   H2O + 1-phosphatidyl-1D-myo-inositol 3-phosphate (1-16:0, 2-16:1) → 1-phosphatidyl-1D-myo-inositol (1-16:0, 2-16:1) + phosphate  (cell envelope)
   Genes: INP52

107. phosphatidylinositol 4-kinase (1-16:0, 2-16:1), cell envelope (r_2820), EC 2.7.1.67
   ATP + 1-phosphatidyl-1D-myo-inositol (1-16:0, 2-16:1) → H+ + ADP + 1-phosphatidyl-1D-myo-inositol 4-phosphate (1-16:0, 2-16:1)  (cell envelope)
   Genes: LSB6 or STT4

108. PI 4-P 5-kinase (1-16:0, 2-16:1), cell envelope (r_2868), EC 2.7.1.68
   ATP + 1-phosphatidyl-1D-myo-inositol 4-phosphate (1-16:0, 2-16:1) → H+ + ADP + 1-phosphatidyl-1D-myo-inositol 4,5-bisphosphate (1-16:0, 2-16:1)  (cell envelope)
   Genes: MSS4

109. PI 4,5-P2 phosphatase (1-16:0, 2-16:1), cell envelope (r_3192), EC 3.1.3.-, 3.1.3.36
   1-phosphatidyl-1D-myo-inositol 4,5-bisphosphate (1-16:0, 2-16:1) + H2O → 1-phosphatidyl-1D-myo-inositol 4-phosphate (1-16:0, 2-16:1) + phosphate  (cell envelope)
   Genes: INP52

110. PI 4-P phosphatase (1-16:0, 2-16:1), cell envelope (r_3144), EC 3.1.3.-, 3.1.3.36
   1-phosphatidyl-1D-myo-inositol 4-phosphate (1-16:0, 2-16:1) + H2O → 1-phosphatidyl-1D-myo-inositol (1-16:0, 2-16:1) + phosphate  (cell envelope)
   Genes: INP52

111. PI 3,5-P2 phosphatase (1-16:1, 2-16:1), cell envelope (r_3177), EC 3.1.3.-, 3.1.3.36
   H2O + 1-phosphatidyl-1D-myo-inositol 3,5-bisphosphate (1-16:1, 2-16:1) → phosphate + 1-phosphatidyl-1D-myo-inositol 3-phosphate (1-16:1, 2-16:1)  (cell envelope)
   Genes: INP52

112. PI 3-P phosphatase (1-16:1, 2-16:1), cell envelope (r_3113), EC 3.1.3.-, 3.1.3.36
   H2O + 1-phosphatidyl-1D-myo-inositol 3-phosphate (1-16:1, 2-16:1) → 1-phosphatidyl-1D-myo-inositol (1-16:1, 2-16:1) + phosphate  (cell envelope)
   Genes: INP52

113. phosphatidylinositol 4-kinase (1-16:1, 2-16:1), cell envelope (r_2821), EC 2.7.1.67
   ATP + 1-phosphatidyl-1D-myo-inositol (1-16:1, 2-16:1) → H+ + ADP + 1-phosphatidyl-1D-myo-inositol 4-phosphate (1-16:1, 2-16:1)  (cell envelope)
   Genes: LSB6 or STT4

114. PI 4-P 5-kinase (1-16:1, 2-16:1), cell envelope (r_2869), EC 2.7.1.68
   ATP + 1-phosphatidyl-1D-myo-inositol 4-phosphate (1-16:1, 2-16:1) → H+ + ADP + 1-phosphatidyl-1D-myo-inositol 4,5-bisphosphate (1-16:1, 2-16:1)  (cell envelope)
   Genes: MSS4

115. PI 4,5-P2 phosphatase (1-16:1, 2-16:1), cell envelope (r_3193), EC 3.1.3.-, 3.1.3.36
   1-phosphatidyl-1D-myo-inositol 4,5-bisphosphate (1-16:1, 2-16:1) + H2O → 1-phosphatidyl-1D-myo-inositol 4-phosphate (1-16:1, 2-16:1) + phosphate  (cell envelope)
   Genes: INP52

116. PI 4-P phosphatase (1-16:1, 2-16:1), cell envelope (r_3145), EC 3.1.3.-, 3.1.3.36
   1-phosphatidyl-1D-myo-inositol 4-phosphate (1-16:1, 2-16:1) + H2O → 1-phosphatidyl-1D-myo-inositol (1-16:1, 2-16:1) + phosphate  (cell envelope)
   Genes: INP52

117. PI 3,5-P2 phosphatase (1-18:0, 2-16:1), cell envelope (r_3178), EC 3.1.3.-, 3.1.3.36
   H2O + 1-phosphatidyl-1D-myo-inositol 3,5-bisphosphate (1-18:0, 2-16:1) → phosphate + 1-phosphatidyl-1D-myo-inositol 3-phosphate (1-18:0, 2-16:1)  (cell envelope)
   Genes: INP52

118. PI 3-P phosphatase (1-18:0, 2-16:1), cell envelope (r_3114), EC 3.1.3.-, 3.1.3.36
   H2O + 1-phosphatidyl-1D-myo-inositol 3-phosphate (1-18:0, 2-16:1) → 1-phosphatidyl-1D-myo-inositol (1-18:0, 2-16:1) + phosphate  (cell envelope)
   Genes: INP52

119. phosphatidylinositol 4-kinase (1-18:0, 2-16:1), cell envelope (r_2822), EC 2.7.1.67
   ATP + 1-phosphatidyl-1D-myo-inositol (1-18:0, 2-16:1) → H+ + ADP + 1-phosphatidyl-1D-myo-inositol 4-phosphate (1-18:0, 2-16:1)  (cell envelope)
   Genes: LSB6 or STT4

120. PI 4-P 5-kinase (1-18:0, 2-16:1), cell envelope (r_2870), EC 2.7.1.68
   ATP + 1-phosphatidyl-1D-myo-inositol 4-phosphate (1-18:0, 2-16:1) → H+ + ADP + 1-phosphatidyl-1D-myo-inositol 4,5-bisphosphate (1-18:0, 2-16:1)  (cell envelope)
   Genes: MSS4

121. PI 4,5-P2 phosphatase (1-18:0, 2-16:1), cell envelope (r_3194), EC 3.1.3.-, 3.1.3.36
   1-phosphatidyl-1D-myo-inositol 4,5-bisphosphate (1-18:0, 2-16:1) + H2O → 1-phosphatidyl-1D-myo-inositol 4-phosphate (1-18:0, 2-16:1) + phosphate  (cell envelope)
   Genes: INP52

122. PI 4-P phosphatase (1-18:0, 2-16:1), cell envelope (r_3146), EC 3.1.3.-, 3.1.3.36
   1-phosphatidyl-1D-myo-inositol 4-phosphate (1-18:0, 2-16:1) + H2O → 1-phosphatidyl-1D-myo-inositol (1-18:0, 2-16:1) + phosphate  (cell envelope)
   Genes: INP52

123. PI 3,5-P2 phosphatase (1-18:1, 2-16:1), cell envelope (r_3179), EC 3.1.3.-, 3.1.3.36
   H2O + 1-phosphatidyl-1D-myo-inositol 3,5-bisphosphate (1-18:1, 2-16:1) → phosphate + 1-phosphatidyl-1D-myo-inositol 3-phosphate (1-18:1, 2-16:1)  (cell envelope)
   Genes: INP52

124. PI 3-P phosphatase (1-18:1, 2-16:1), cell envelope (r_3115), EC 3.1.3.-, 3.1.3.36
   H2O + 1-phosphatidyl-1D-myo-inositol 3-phosphate (1-18:1, 2-16:1) → 1-phosphatidyl-1D-myo-inositol (1-18:1, 2-16:1) + phosphate  (cell envelope)
   Genes: INP52

125. phosphatidylinositol 4-kinase (1-18:1, 2-16:1), cell envelope (r_2823), EC 2.7.1.67
   ATP + 1-phosphatidyl-1D-myo-inositol (1-18:1, 2-16:1) → H+ + ADP + 1-phosphatidyl-1D-myo-inositol 4-phosphate (1-18:1, 2-16:1)  (cell envelope)
   Genes: LSB6 or STT4

126. PI 4-P 5-kinase (1-18:1, 2-16:1), cell envelope (r_2871), EC 2.7.1.68
   ATP + 1-phosphatidyl-1D-myo-inositol 4-phosphate (1-18:1, 2-16:1) → H+ + ADP + 1-phosphatidyl-1D-myo-inositol 4,5-bisphosphate (1-18:1, 2-16:1)  (cell envelope)
   Genes: MSS4

127. PI 4,5-P2 phosphatase (1-18:1, 2-16:1), cell envelope (r_3195), EC 3.1.3.-, 3.1.3.36
   1-phosphatidyl-1D-myo-inositol 4,5-bisphosphate (1-18:1, 2-16:1) + H2O → 1-phosphatidyl-1D-myo-inositol 4-phosphate (1-18:1, 2-16:1) + phosphate  (cell envelope)
   Genes: INP52

128. PI 4-P phosphatase (1-18:1, 2-16:1), cell envelope (r_3147), EC 3.1.3.-, 3.1.3.36
   1-phosphatidyl-1D-myo-inositol 4-phosphate (1-18:1, 2-16:1) + H2O → 1-phosphatidyl-1D-myo-inositol (1-18:1, 2-16:1) + phosphate  (cell envelope)
   Genes: INP52

129. PI 3,5-P2 phosphatase (1-16:0, 2-18:1), cell envelope (r_3180), EC 3.1.3.-, 3.1.3.36
   H2O + 1-phosphatidyl-1D-myo-inositol 3,5-bisphosphate (1-16:0, 2-18:1) → phosphate + 1-phosphatidyl-1D-myo-inositol 3-phosphate (1-16:0, 2-18:1)  (cell envelope)
   Genes: INP52

130. PI 3-P phosphatase (1-16:0, 2-18:1), cell envelope (r_3116), EC 3.1.3.-, 3.1.3.36
   H2O + 1-phosphatidyl-1D-myo-inositol 3-phosphate (1-16:0, 2-18:1) → 1-phosphatidyl-1D-myo-inositol (1-16:0, 2-18:1) + phosphate  (cell envelope)
   Genes: INP52

131. phosphatidylinositol 4-kinase (1-16:0, 2-18:1), cell envelope (r_2824), EC 2.7.1.67
   ATP + 1-phosphatidyl-1D-myo-inositol (1-16:0, 2-18:1) → H+ + ADP + 1-phosphatidyl-1D-myo-inositol 4-phosphate (1-16:0, 2-18:1)  (cell envelope)
   Genes: LSB6 or STT4

132. PI 4-P 5-kinase (1-16:0, 2-18:1), cell envelope (r_2872), EC 2.7.1.68
   ATP + 1-phosphatidyl-1D-myo-inositol 4-phosphate (1-16:0, 2-18:1) → H+ + ADP + 1-phosphatidyl-1D-myo-inositol 4,5-bisphosphate (1-16:0, 2-18:1)  (cell envelope)
   Genes: MSS4

133. PI 4,5-P2 phosphatase (1-16:0, 2-18:1), cell envelope (r_3196), EC 3.1.3.-, 3.1.3.36
   1-phosphatidyl-1D-myo-inositol 4,5-bisphosphate (1-16:0, 2-18:1) + H2O → 1-phosphatidyl-1D-myo-inositol 4-phosphate (1-16:0, 2-18:1) + phosphate  (cell envelope)
   Genes: INP52

134. PI 4-P phosphatase (1-16:0, 2-18:1), cell envelope (r_3148), EC 3.1.3.-, 3.1.3.36
   1-phosphatidyl-1D-myo-inositol 4-phosphate (1-16:0, 2-18:1) + H2O → 1-phosphatidyl-1D-myo-inositol (1-16:0, 2-18:1) + phosphate  (cell envelope)
   Genes: INP52

135. PI 3,5-P2 phosphatase (1-16:1, 2-18:1), cell envelope (r_3181), EC 3.1.3.-, 3.1.3.36
   H2O + 1-phosphatidyl-1D-myo-inositol 3,5-bisphosphate (1-16:1, 2-18:1) → phosphate + 1-phosphatidyl-1D-myo-inositol 3-phosphate (1-16:1, 2-18:1)  (cell envelope)
   Genes: INP52

136. PI 3-P phosphatase (1-16:1, 2-18:1), cell envelope (r_3117), EC 3.1.3.-, 3.1.3.36
   H2O + 1-phosphatidyl-1D-myo-inositol 3-phosphate (1-16:1, 2-18:1) → 1-phosphatidyl-1D-myo-inositol (1-16:1, 2-18:1) + phosphate  (cell envelope)
   Genes: INP52

137. phosphatidylinositol 4-kinase (1-16:1, 2-18:1), cell envelope (r_2825), EC 2.7.1.67
   ATP + 1-phosphatidyl-1D-myo-inositol (1-16:1, 2-18:1) → H+ + ADP + 1-phosphatidyl-1D-myo-inositol 4-phosphate (1-16:1, 2-18:1)  (cell envelope)
   Genes: LSB6 or STT4

138. PI 4-P 5-kinase (1-16:1, 2-18:1), cell envelope (r_2873), EC 2.7.1.68
   ATP + 1-phosphatidyl-1D-myo-inositol 4-phosphate (1-16:1, 2-18:1) → H+ + ADP + 1-phosphatidyl-1D-myo-inositol 4,5-bisphosphate (1-16:1, 2-18:1)  (cell envelope)
   Genes: MSS4

139. PI 4,5-P2 phosphatase (1-16:1, 2-18:1), cell envelope (r_3197), EC 3.1.3.-, 3.1.3.36
   1-phosphatidyl-1D-myo-inositol 4,5-bisphosphate (1-16:1, 2-18:1) + H2O → 1-phosphatidyl-1D-myo-inositol 4-phosphate (1-16:1, 2-18:1) + phosphate  (cell envelope)
   Genes: INP52

140. PI 4-P phosphatase (1-16:1, 2-18:1), cell envelope (r_3149), EC 3.1.3.-, 3.1.3.36
   1-phosphatidyl-1D-myo-inositol 4-phosphate (1-16:1, 2-18:1) + H2O → 1-phosphatidyl-1D-myo-inositol (1-16:1, 2-18:1) + phosphate  (cell envelope)
   Genes: INP52

141. PI 3,5-P2 phosphatase (1-18:0, 2-18:1), cell envelope (r_3182), EC 3.1.3.-, 3.1.3.36
   H2O + 1-phosphatidyl-1D-myo-inositol 3,5-bisphosphate (1-18:0, 2-18:1) → phosphate + 1-phosphatidyl-1D-myo-inositol 3-phosphate (1-18:0, 2-18:1)  (cell envelope)
   Genes: INP52

142. PI 3-P phosphatase (1-18:0, 2-18:1), cell envelope (r_3118), EC 3.1.3.-, 3.1.3.36
   H2O + 1-phosphatidyl-1D-myo-inositol 3-phosphate (1-18:0, 2-18:1) → 1-phosphatidyl-1D-myo-inositol (1-18:0, 2-18:1) + phosphate  (cell envelope)
   Genes: INP52

143. phosphatidylinositol 4-kinase (1-18:0, 2-18:1), cell envelope (r_2826), EC 2.7.1.67
   ATP + 1-phosphatidyl-1D-myo-inositol (1-18:0, 2-18:1) → H+ + ADP + 1-phosphatidyl-1D-myo-inositol 4-phosphate (1-18:0, 2-18:1)  (cell envelope)
   Genes: LSB6 or STT4

144. PI 4-P 5-kinase (1-18:0, 2-18:1), cell envelope (r_2874), EC 2.7.1.68
   ATP + 1-phosphatidyl-1D-myo-inositol 4-phosphate (1-18:0, 2-18:1) → H+ + ADP + 1-phosphatidyl-1D-myo-inositol 4,5-bisphosphate (1-18:0, 2-18:1)  (cell envelope)
   Genes: MSS4

145. PI 4,5-P2 phosphatase (1-18:0, 2-18:1), cell envelope (r_3198), EC 3.1.3.-, 3.1.3.36
   1-phosphatidyl-1D-myo-inositol 4,5-bisphosphate (1-18:0, 2-18:1) + H2O → 1-phosphatidyl-1D-myo-inositol 4-phosphate (1-18:0, 2-18:1) + phosphate  (cell envelope)
   Genes: INP52

146. PI 4-P phosphatase (1-18:0, 2-18:1), cell envelope (r_3150), EC 3.1.3.-, 3.1.3.36
   1-phosphatidyl-1D-myo-inositol 4-phosphate (1-18:0, 2-18:1) + H2O → 1-phosphatidyl-1D-myo-inositol (1-18:0, 2-18:1) + phosphate  (cell envelope)
   Genes: INP52

147. PI 3,5-P2 phosphatase (1-18:1, 2-18:1), cell envelope (r_3183), EC 3.1.3.-, 3.1.3.36
   H2O + 1-phosphatidyl-1D-myo-inositol 3,5-bisphosphate (1-18:1, 2-18:1) → phosphate + 1-phosphatidyl-1D-myo-inositol 3-phosphate (1-18:1, 2-18:1)  (cell envelope)
   Genes: INP52

148. PI 3-P phosphatase (1-18:1, 2-18:1), cell envelope (r_3119), EC 3.1.3.-, 3.1.3.36
   H2O + 1-phosphatidyl-1D-myo-inositol 3-phosphate (1-18:1, 2-18:1) → 1-phosphatidyl-1D-myo-inositol (1-18:1, 2-18:1) + phosphate  (cell envelope)
   Genes: INP52

149. phosphatidylinositol 4-kinase (1-18:1, 2-18:1), cell envelope (r_2827), EC 2.7.1.67
   ATP + 1-phosphatidyl-1D-myo-inositol (1-18:1, 2-18:1) → H+ + ADP + 1-phosphatidyl-1D-myo-inositol 4-phosphate (1-18:1, 2-18:1)  (cell envelope)
   Genes: LSB6 or STT4

150. PI 4-P 5-kinase (1-18:1, 2-18:1), cell envelope (r_2875), EC 2.7.1.68
   ATP + 1-phosphatidyl-1D-myo-inositol 4-phosphate (1-18:1, 2-18:1) → H+ + ADP + 1-phosphatidyl-1D-myo-inositol 4,5-bisphosphate (1-18:1, 2-18:1)  (cell envelope)
   Genes: MSS4

151. PI 4,5-P2 phosphatase (1-18:1, 2-18:1), cell envelope (r_3199), EC 3.1.3.-, 3.1.3.36
   1-phosphatidyl-1D-myo-inositol 4,5-bisphosphate (1-18:1, 2-18:1) + H2O → 1-phosphatidyl-1D-myo-inositol 4-phosphate (1-18:1, 2-18:1) + phosphate  (cell envelope)
   Genes: INP52

152. PI 4-P phosphatase (1-18:1, 2-18:1), cell envelope (r_3151), EC 3.1.3.-, 3.1.3.36
   1-phosphatidyl-1D-myo-inositol 4-phosphate (1-18:1, 2-18:1) + H2O → 1-phosphatidyl-1D-myo-inositol (1-18:1, 2-18:1) + phosphate  (cell envelope)
   Genes: INP52

153. PI 3,5-P2 phosphatase (1-16:0, 2-16:1), cytoplasm (r_3184), EC 3.1.3.-, 3.1.3.36
   H2O + 1-phosphatidyl-1D-myo-inositol 3,5-bisphosphate (1-16:0, 2-16:1) → phosphate + 1-phosphatidyl-1D-myo-inositol 3-phosphate (1-16:0, 2-16:1)  (cytoplasm)
   Genes: INP52

154. PI 3-P phosphatase (1-16:0, 2-16:1), cytoplasm (r_3120), EC 3.1.3.-, 3.1.3.36, 3.1.3.64
   H2O + 1-phosphatidyl-1D-myo-inositol 3-phosphate (1-16:0, 2-16:1) → phosphate + 1-phosphatidyl-1D-myo-inositol (1-16:0, 2-16:1)  (cytoplasm)
   Genes: YMR1 or INP52

155. PI 3,5-P2 phosphatase (1-16:1, 2-16:1), cytoplasm (r_3185), EC 3.1.3.-, 3.1.3.36
   H2O + 1-phosphatidyl-1D-myo-inositol 3,5-bisphosphate (1-16:1, 2-16:1) → phosphate + 1-phosphatidyl-1D-myo-inositol 3-phosphate (1-16:1, 2-16:1)  (cytoplasm)
   Genes: INP52

156. PI 3-P phosphatase (1-16:1, 2-16:1), cytoplasm (r_3121), EC 3.1.3.-, 3.1.3.36, 3.1.3.64
   H2O + 1-phosphatidyl-1D-myo-inositol 3-phosphate (1-16:1, 2-16:1) → phosphate + 1-phosphatidyl-1D-myo-inositol (1-16:1, 2-16:1)  (cytoplasm)
   Genes: YMR1 or INP52

157. PI 3,5-P2 phosphatase (1-18:0, 2-16:1), cytoplasm (r_3186), EC 3.1.3.-, 3.1.3.36
   H2O + 1-phosphatidyl-1D-myo-inositol 3,5-bisphosphate (1-18:0, 2-16:1) → phosphate + 1-phosphatidyl-1D-myo-inositol 3-phosphate (1-18:0, 2-16:1)  (cytoplasm)
   Genes: INP52

158. PI 3-P phosphatase (1-18:0, 2-16:1), cytoplasm (r_3122), EC 3.1.3.-, 3.1.3.36, 3.1.3.64
   H2O + 1-phosphatidyl-1D-myo-inositol 3-phosphate (1-18:0, 2-16:1) → phosphate + 1-phosphatidyl-1D-myo-inositol (1-18:0, 2-16:1)  (cytoplasm)
   Genes: YMR1 or INP52

159. PI 3,5-P2 phosphatase (1-18:1, 2-16:1), cytoplasm (r_3187), EC 3.1.3.-, 3.1.3.36
   H2O + 1-phosphatidyl-1D-myo-inositol 3,5-bisphosphate (1-18:1, 2-16:1) → phosphate + 1-phosphatidyl-1D-myo-inositol 3-phosphate (1-18:1, 2-16:1)  (cytoplasm)
   Genes: INP52

160. PI 3-P phosphatase (1-18:1, 2-16:1), cytoplasm (r_3123), EC 3.1.3.-, 3.1.3.36, 3.1.3.64
   H2O + 1-phosphatidyl-1D-myo-inositol 3-phosphate (1-18:1, 2-16:1) → phosphate + 1-phosphatidyl-1D-myo-inositol (1-18:1, 2-16:1)  (cytoplasm)
   Genes: YMR1 or INP52

161. PI 3,5-P2 phosphatase (1-16:0, 2-18:1), cytoplasm (r_3188), EC 3.1.3.-, 3.1.3.36
   H2O + 1-phosphatidyl-1D-myo-inositol 3,5-bisphosphate (1-16:0, 2-18:1) → phosphate + 1-phosphatidyl-1D-myo-inositol 3-phosphate (1-16:0, 2-18:1)  (cytoplasm)
   Genes: INP52

162. PI 3-P phosphatase (1-16:0, 2-18:1), cytoplasm (r_3124), EC 3.1.3.-, 3.1.3.36, 3.1.3.64
   H2O + 1-phosphatidyl-1D-myo-inositol 3-phosphate (1-16:0, 2-18:1) → phosphate + 1-phosphatidyl-1D-myo-inositol (1-16:0, 2-18:1)  (cytoplasm)
   Genes: YMR1 or INP52

163. PI 3,5-P2 phosphatase (1-16:1, 2-18:1), cytoplasm (r_3189), EC 3.1.3.-, 3.1.3.36
   H2O + 1-phosphatidyl-1D-myo-inositol 3,5-bisphosphate (1-16:1, 2-18:1) → phosphate + 1-phosphatidyl-1D-myo-inositol 3-phosphate (1-16:1, 2-18:1)  (cytoplasm)
   Genes: INP52

164. PI 3-P phosphatase (1-16:1, 2-18:1), cytoplasm (r_3125), EC 3.1.3.-, 3.1.3.36, 3.1.3.64
   H2O + 1-phosphatidyl-1D-myo-inositol 3-phosphate (1-16:1, 2-18:1) → phosphate + 1-phosphatidyl-1D-myo-inositol (1-16:1, 2-18:1)  (cytoplasm)
   Genes: YMR1 or INP52

165. PI 3,5-P2 phosphatase (1-18:0, 2-18:1), cytoplasm (r_3190), EC 3.1.3.-, 3.1.3.36
   H2O + 1-phosphatidyl-1D-myo-inositol 3,5-bisphosphate (1-18:0, 2-18:1) → phosphate + 1-phosphatidyl-1D-myo-inositol 3-phosphate (1-18:0, 2-18:1)  (cytoplasm)
   Genes: INP52

166. PI 3-P phosphatase (1-18:0, 2-18:1), cytoplasm (r_3126), EC 3.1.3.-, 3.1.3.36, 3.1.3.64
   H2O + 1-phosphatidyl-1D-myo-inositol 3-phosphate (1-18:0, 2-18:1) → phosphate + 1-phosphatidyl-1D-myo-inositol (1-18:0, 2-18:1)  (cytoplasm)
   Genes: YMR1 or INP52

167. PI 3,5-P2 phosphatase (1-18:1, 2-18:1), cytoplasm (r_3191), EC 3.1.3.-, 3.1.3.36
   H2O + 1-phosphatidyl-1D-myo-inositol 3,5-bisphosphate (1-18:1, 2-18:1) → phosphate + 1-phosphatidyl-1D-myo-inositol 3-phosphate (1-18:1, 2-18:1)  (cytoplasm)
   Genes: INP52

168. PI 3-P phosphatase (1-18:1, 2-18:1), cytoplasm (r_3127), EC 3.1.3.-, 3.1.3.36, 3.1.3.64
   H2O + 1-phosphatidyl-1D-myo-inositol 3-phosphate (1-18:1, 2-18:1) → phosphate + 1-phosphatidyl-1D-myo-inositol (1-18:1, 2-18:1)  (cytoplasm)
   Genes: YMR1 or INP52

169. PI 4,5-P2 phosphatase (1-16:0, 2-16:1), cytoplasm (r_3200), EC 3.1.3.-, 3.1.3.36
   H2O + 1-phosphatidyl-1D-myo-inositol 4,5-bisphosphate (1-16:0, 2-16:1) → phosphate + 1-phosphatidyl-1D-myo-inositol 4-phosphate (1-16:0, 2-16:1)  (cytoplasm)
   Genes: INP52

170. PI 4-P phosphatase (1-16:0, 2-16:1), cytoplasm (r_3152), EC 3.1.3.-, 3.1.3.36
   H2O + 1-phosphatidyl-1D-myo-inositol 4-phosphate (1-16:0, 2-16:1) → phosphate + 1-phosphatidyl-1D-myo-inositol (1-16:0, 2-16:1)  (cytoplasm)
   Genes: INP52

171. PI 4,5-P2 phosphatase (1-16:1, 2-16:1), cytoplasm (r_3201), EC 3.1.3.-, 3.1.3.36
   H2O + 1-phosphatidyl-1D-myo-inositol 4,5-bisphosphate (1-16:1, 2-16:1) → phosphate + 1-phosphatidyl-1D-myo-inositol 4-phosphate (1-16:1, 2-16:1)  (cytoplasm)
   Genes: INP52

172. PI 4-P phosphatase (1-16:1, 2-16:1), cytoplasm (r_3153), EC 3.1.3.-, 3.1.3.36
   H2O + 1-phosphatidyl-1D-myo-inositol 4-phosphate (1-16:1, 2-16:1) → phosphate + 1-phosphatidyl-1D-myo-inositol (1-16:1, 2-16:1)  (cytoplasm)
   Genes: INP52

173. PI 4,5-P2 phosphatase (1-18:0, 2-16:1), cytoplasm (r_3202), EC 3.1.3.-, 3.1.3.36
   H2O + 1-phosphatidyl-1D-myo-inositol 4,5-bisphosphate (1-18:0, 2-16:1) → phosphate + 1-phosphatidyl-1D-myo-inositol 4-phosphate (1-18:0, 2-16:1)  (cytoplasm)
   Genes: INP52

174. PI 4-P phosphatase (1-18:0, 2-16:1), cytoplasm (r_3154), EC 3.1.3.-, 3.1.3.36
   H2O + 1-phosphatidyl-1D-myo-inositol 4-phosphate (1-18:0, 2-16:1) → phosphate + 1-phosphatidyl-1D-myo-inositol (1-18:0, 2-16:1)  (cytoplasm)
   Genes: INP52

175. PI 4,5-P2 phosphatase (1-18:1, 2-16:1), cytoplasm (r_3203), EC 3.1.3.-, 3.1.3.36
   H2O + 1-phosphatidyl-1D-myo-inositol 4,5-bisphosphate (1-18:1, 2-16:1) → phosphate + 1-phosphatidyl-1D-myo-inositol 4-phosphate (1-18:1, 2-16:1)  (cytoplasm)
   Genes: INP52

176. PI 4-P phosphatase (1-18:1, 2-16:1), cytoplasm (r_3155), EC 3.1.3.-, 3.1.3.36
   H2O + 1-phosphatidyl-1D-myo-inositol 4-phosphate (1-18:1, 2-16:1) → phosphate + 1-phosphatidyl-1D-myo-inositol (1-18:1, 2-16:1)  (cytoplasm)
   Genes: INP52

177. PI 4,5-P2 phosphatase (1-16:0, 2-18:1), cytoplasm (r_3204), EC 3.1.3.-, 3.1.3.36
   H2O + 1-phosphatidyl-1D-myo-inositol 4,5-bisphosphate (1-16:0, 2-18:1) → phosphate + 1-phosphatidyl-1D-myo-inositol 4-phosphate (1-16:0, 2-18:1)  (cytoplasm)
   Genes: INP52

178. PI 4-P phosphatase (1-16:0, 2-18:1), cytoplasm (r_3156), EC 3.1.3.-, 3.1.3.36
   H2O + 1-phosphatidyl-1D-myo-inositol 4-phosphate (1-16:0, 2-18:1) → phosphate + 1-phosphatidyl-1D-myo-inositol (1-16:0, 2-18:1)  (cytoplasm)
   Genes: INP52

179. PI 4,5-P2 phosphatase (1-16:1, 2-18:1), cytoplasm (r_3205), EC 3.1.3.-, 3.1.3.36
   H2O + 1-phosphatidyl-1D-myo-inositol 4,5-bisphosphate (1-16:1, 2-18:1) → phosphate + 1-phosphatidyl-1D-myo-inositol 4-phosphate (1-16:1, 2-18:1)  (cytoplasm)
   Genes: INP52

180. PI 4-P phosphatase (1-16:1, 2-18:1), cytoplasm (r_3157), EC 3.1.3.-, 3.1.3.36
   H2O + 1-phosphatidyl-1D-myo-inositol 4-phosphate (1-16:1, 2-18:1) → phosphate + 1-phosphatidyl-1D-myo-inositol (1-16:1, 2-18:1)  (cytoplasm)
   Genes: INP52

181. PI 4,5-P2 phosphatase (1-18:0, 2-18:1), cytoplasm (r_3206), EC 3.1.3.-, 3.1.3.36
   H2O + 1-phosphatidyl-1D-myo-inositol 4,5-bisphosphate (1-18:0, 2-18:1) → phosphate + 1-phosphatidyl-1D-myo-inositol 4-phosphate (1-18:0, 2-18:1)  (cytoplasm)
   Genes: INP52

182. PI 4-P phosphatase (1-18:0, 2-18:1), cytoplasm (r_3158), EC 3.1.3.-, 3.1.3.36
   H2O + 1-phosphatidyl-1D-myo-inositol 4-phosphate (1-18:0, 2-18:1) → phosphate + 1-phosphatidyl-1D-myo-inositol (1-18:0, 2-18:1)  (cytoplasm)
   Genes: INP52

183. PI 4,5-P2 phosphatase (1-18:1, 2-18:1), cytoplasm (r_3207), EC 3.1.3.-, 3.1.3.36
   H2O + 1-phosphatidyl-1D-myo-inositol 4,5-bisphosphate (1-18:1, 2-18:1) → phosphate + 1-phosphatidyl-1D-myo-inositol 4-phosphate (1-18:1, 2-18:1)  (cytoplasm)
   Genes: INP52

184. PI 4-P phosphatase (1-18:1, 2-18:1), cytoplasm (r_3159), EC 3.1.3.-, 3.1.3.36
   H2O + 1-phosphatidyl-1D-myo-inositol 4-phosphate (1-18:1, 2-18:1) → phosphate + 1-phosphatidyl-1D-myo-inositol (1-18:1, 2-18:1)  (cytoplasm)
   Genes: INP52

185. PI 4,5-P2 phosphatase (1-16:0, 2-16:1), ER membrane (r_3208), EC 3.1.3.36
   H2O + 1-phosphatidyl-1D-myo-inositol 4,5-bisphosphate (1-16:0, 2-16:1) → phosphate + 1-phosphatidyl-1D-myo-inositol 4-phosphate (1-16:0, 2-16:1)  (endoplasmic reticulum membrane)
   Genes: INP54

186. PI 4-P phosphatase (1-16:0, 2-16:1), ER membrane (r_3160), EC 3.1.3.-
   H2O + 1-phosphatidyl-1D-myo-inositol 4-phosphate (1-16:0, 2-16:1) → phosphate + 1-phosphatidyl-1D-myo-inositol (1-16:0, 2-16:1)  (endoplasmic reticulum membrane)
   Genes: SAC1

187. PI 4,5-P2 phosphatase (1-16:1, 2-16:1), ER membrane (r_3209), EC 3.1.3.36
   H2O + 1-phosphatidyl-1D-myo-inositol 4,5-bisphosphate (1-16:1, 2-16:1) → phosphate + 1-phosphatidyl-1D-myo-inositol 4-phosphate (1-16:1, 2-16:1)  (endoplasmic reticulum membrane)
   Genes: INP54

188. PI 4-P phosphatase (1-16:1, 2-16:1), ER membrane (r_3161), EC 3.1.3.-
   H2O + 1-phosphatidyl-1D-myo-inositol 4-phosphate (1-16:1, 2-16:1) → phosphate + 1-phosphatidyl-1D-myo-inositol (1-16:1, 2-16:1)  (endoplasmic reticulum membrane)
   Genes: SAC1

189. PI 4,5-P2 phosphatase (1-18:0, 2-16:1), ER membrane (r_3210), EC 3.1.3.36
   H2O + 1-phosphatidyl-1D-myo-inositol 4,5-bisphosphate (1-18:0, 2-16:1) → phosphate + 1-phosphatidyl-1D-myo-inositol 4-phosphate (1-18:0, 2-16:1)  (endoplasmic reticulum membrane)
   Genes: INP54

190. PI 4-P phosphatase (1-18:0, 2-16:1), ER membrane (r_3162), EC 3.1.3.-
   H2O + 1-phosphatidyl-1D-myo-inositol 4-phosphate (1-18:0, 2-16:1) → phosphate + 1-phosphatidyl-1D-myo-inositol (1-18:0, 2-16:1)  (endoplasmic reticulum membrane)
   Genes: SAC1

191. PI 4,5-P2 phosphatase (1-18:1, 2-16:1), ER membrane (r_3211), EC 3.1.3.36
   H2O + 1-phosphatidyl-1D-myo-inositol 4,5-bisphosphate (1-18:1, 2-16:1) → phosphate + 1-phosphatidyl-1D-myo-inositol 4-phosphate (1-18:1, 2-16:1)  (endoplasmic reticulum membrane)
   Genes: INP54

192. PI 4-P phosphatase (1-18:1, 2-16:1), ER membrane (r_3163), EC 3.1.3.-
   H2O + 1-phosphatidyl-1D-myo-inositol 4-phosphate (1-18:1, 2-16:1) → phosphate + 1-phosphatidyl-1D-myo-inositol (1-18:1, 2-16:1)  (endoplasmic reticulum membrane)
   Genes: SAC1

193. PI 4,5-P2 phosphatase (1-16:0, 2-18:1), ER membrane (r_3212), EC 3.1.3.36
   H2O + 1-phosphatidyl-1D-myo-inositol 4,5-bisphosphate (1-16:0, 2-18:1) → phosphate + 1-phosphatidyl-1D-myo-inositol 4-phosphate (1-16:0, 2-18:1)  (endoplasmic reticulum membrane)
   Genes: INP54

194. PI 4-P phosphatase (1-16:0, 2-18:1), ER membrane (r_3164), EC 3.1.3.-
   H2O + 1-phosphatidyl-1D-myo-inositol 4-phosphate (1-16:0, 2-18:1) → phosphate + 1-phosphatidyl-1D-myo-inositol (1-16:0, 2-18:1)  (endoplasmic reticulum membrane)
   Genes: SAC1

195. PI 4,5-P2 phosphatase (1-16:1, 2-18:1), ER membrane (r_3213), EC 3.1.3.36
   H2O + 1-phosphatidyl-1D-myo-inositol 4,5-bisphosphate (1-16:1, 2-18:1) → phosphate + 1-phosphatidyl-1D-myo-inositol 4-phosphate (1-16:1, 2-18:1)  (endoplasmic reticulum membrane)
   Genes: INP54

196. PI 4-P phosphatase (1-16:1, 2-18:1), ER membrane (r_3165), EC 3.1.3.-
   H2O + 1-phosphatidyl-1D-myo-inositol 4-phosphate (1-16:1, 2-18:1) → phosphate + 1-phosphatidyl-1D-myo-inositol (1-16:1, 2-18:1)  (endoplasmic reticulum membrane)
   Genes: SAC1

197. PI 4,5-P2 phosphatase (1-18:0, 2-18:1), ER membrane (r_3214), EC 3.1.3.36
   H2O + 1-phosphatidyl-1D-myo-inositol 4,5-bisphosphate (1-18:0, 2-18:1) → phosphate + 1-phosphatidyl-1D-myo-inositol 4-phosphate (1-18:0, 2-18:1)  (endoplasmic reticulum membrane)
   Genes: INP54

198. PI 4-P phosphatase (1-18:0, 2-18:1), ER membrane (r_3166), EC 3.1.3.-
   H2O + 1-phosphatidyl-1D-myo-inositol 4-phosphate (1-18:0, 2-18:1) → phosphate + 1-phosphatidyl-1D-myo-inositol (1-18:0, 2-18:1)  (endoplasmic reticulum membrane)
   Genes: SAC1

199. PI 4,5-P2 phosphatase (1-18:1, 2-18:1), ER membrane (r_3215), EC 3.1.3.36
   H2O + 1-phosphatidyl-1D-myo-inositol 4,5-bisphosphate (1-18:1, 2-18:1) → phosphate + 1-phosphatidyl-1D-myo-inositol 4-phosphate (1-18:1, 2-18:1)  (endoplasmic reticulum membrane)
   Genes: INP54

200. PI 4-P phosphatase (1-18:1, 2-18:1), ER membrane (r_3167), EC 3.1.3.-
   H2O + 1-phosphatidyl-1D-myo-inositol 4-phosphate (1-18:1, 2-18:1) → phosphate + 1-phosphatidyl-1D-myo-inositol (1-18:1, 2-18:1)  (endoplasmic reticulum membrane)
   Genes: SAC1